Organism: Vibrio genomosp. F10. Proteins placed by automatic annotation (unreviewed entries).

Sub-pathway: L-ectoine from L-aspartate 4-semialdehyde
Step 1 of 3: diaminobutyrate--2-oxoglutarate transaminase (EC 2.6.1.76). Genes: A6E14_07755 (A0A1B9R096)
  L-2,4-diaminobutanoate + 2-oxoglutarate = L-aspartate 4-semialdehyde + L-glutamate [RHEA:11160]
Step 2 of 3: diaminobutyrate acetyltransferase (EC 2.3.1.178). Genes: ectA (A6E14_13320, A0A1B9QWQ2), ectA (A6E14_17630, A0A1B9R2G2)
  L-2,4-diaminobutanoate + acetyl-CoA = (2S)-4-acetamido-2-aminobutanoate + CoA + H(+) [RHEA:16901]
Step 3 of 3: ectoine synthase (EC 4.2.1.108). Genes: ectC (A6E14_07750, A0A1B9R0M8)
  (2S)-4-acetamido-2-aminobutanoate = L-ectoine + H2O [RHEA:17281]

Pathway: ectoine biosynthesis (amine and polyamine biosynthesis) in Vibrio genomosp. F10.
